D-alanine biosynthesis in Pandoraea nosoerga

Class: Amino-acid biosynthesis. Proteins placed by automatic annotation (unreviewed entries).

Sub-pathway: D-alanine from L-alanine
Step 1 of 1: alanine racemase (EC 5.1.1.1). Genes: dadX (PNO31109_02563, A0A5E4VDA3)
  L-alanine = D-alanine [RHEA:20249]
